ADP-L-glycero-beta-D-manno-heptose biosynthesis in Thalassotalea algicola

Class: Nucleotide-sugar biosynthesis. Proteins placed by automatic annotation (unreviewed entries).

Sub-pathway: ADP-L-glycero-beta-D-manno-heptose from D-glycero-beta-D-manno-heptose 7-phosphate
Step 3 of 4: D-glycero-beta-D-manno-heptose 1-phosphate adenylyltransferase (EC 2.7.7.70); D-glycero-beta-D-manno-heptose-7-phosphate kinase (EC 2.7.1.167). Genes: hldE (HII17_11835, A0A7Y0LFJ8)
  D-glycero-beta-D-manno-heptose 1-phosphate + ATP + H(+) = ADP-D-glycero-beta-D-manno-heptose + diphosphate [RHEA:27465]
  D-glycero-beta-D-manno-heptose 7-phosphate + ATP = D-glycero-beta-D-manno-heptose 1,7-bisphosphate + ADP + H(+) [RHEA:27473]
